Organism: Populus trichocarpa
Source: MapMan bin assignment (PLAZA 5.0)

Factor (2):
LOC7478840, LOC7491303

PES-BOP1-WDR12 (PeBoW) complex (4):
- LOC18098304 (ribosome biogenesis protein BOP1 homolog)
- LOC18111184 (ribosome biogenesis protein BOP1 homolog)
- LOC7463036 (pescadillo homolog)
- LOC7467892 (ribosome biogenesis protein WDR12 homolog)

ARPF2-ARRS1 complex (2):
- LOC7463084 (ribosome production factor 2 homolog)
- LOC7454378 (ribosome biogenesis regulatory protein homolog)

Factor (1):
- LOC7482296 (notchless protein homolog)

Factor (3):
LOC18104875, LOC7454700, LOC18095418

Regulatory GTPase (2):
LOC7465153 LOC7482322

Regulatory GTPase (1):
LOC18095606

Factor (1):
- LOC7464006 (uncharacterized LOC7464006)

Factor (2):
- LOC7454539 (uncharacterized LOC7454539)
- LOC7454695 (uncharacterized LOC7454695)

Factor (2):
LOC7455374, LOC7487755

Factor (1):
LOC7476764

Factor (1):
- LOC7491307 (nucleolar protein 16)

Factor (1):
- LOC7477188 (uncharacterized RNA-binding protein C1827.05c)

Factor (1):
- LOC7462110 (ribosome biogenesis protein NOP53)

Regulatory GTPase (1):
- LOC7488623 (guanine nucleotide-binding protein-like NSN1)

MapMan bin: Protein biosynthesis > ribosome biogenesis > large ribosomal subunit (LSU) > LSU processome > pre-60S ribosomal subunit nuclear assembly
Identifier: 17.1.2.2.1
Parent bin: Protein biosynthesis > ribosome biogenesis > large ribosomal subunit (LSU) > LSU processome
Child terms with annotated genes: Protein biosynthesis > ribosome biogenesis > large ribosomal subunit (LSU) > LSU processome > pre-60S ribosomal subunit nuclear assembly > assembly factor (SSF1) (2); Protein biosynthesis > ribosome biogenesis > large ribosomal subunit (LSU) > LSU processome > pre-60S ribosomal subunit nuclear assembly > PES-BOP1-WDR12 (PeBoW) complex (4); Protein biosynthesis > ribosome biogenesis > large ribosomal subunit (LSU) > LSU processome > pre-60S ribosomal subunit nuclear assembly > ARPF2-ARRS1 assembly complex (2); Protein biosynthesis > ribosome biogenesis > large ribosomal subunit (LSU) > LSU processome > pre-60S ribosomal subunit nuclear assembly > assembly factor (NLE) (1); Protein biosynthesis > ribosome biogenesis > large ribosomal subunit (LSU) > LSU processome > pre-60S ribosomal subunit nuclear assembly > assembly factor (RID3) (3); Protein biosynthesis > ribosome biogenesis > large ribosomal subunit (LSU) > LSU processome > pre-60S ribosomal subunit nuclear assembly > regulatory GTPase (NOG1) (2); Protein biosynthesis > ribosome biogenesis > large ribosomal subunit (LSU) > LSU processome > pre-60S ribosomal subunit nuclear assembly > regulatory GTPase (NUG2) (1); Protein biosynthesis > ribosome biogenesis > large ribosomal subunit (LSU) > LSU processome > pre-60S ribosomal subunit nuclear assembly > assembly factor (NOP4) (1); Protein biosynthesis > ribosome biogenesis > large ribosomal subunit (LSU) > LSU processome > pre-60S ribosomal subunit nuclear assembly > assembly factor (NSA1) (2); Protein biosynthesis > ribosome biogenesis > large ribosomal subunit (LSU) > LSU processome > pre-60S ribosomal subunit nuclear assembly > assembly factor (RPF1) (2); Protein biosynthesis > ribosome biogenesis > large ribosomal subunit (LSU) > LSU processome > pre-60S ribosomal subunit nuclear assembly > assembly factor (EBP2) (1); Protein biosynthesis > ribosome biogenesis > large ribosomal subunit (LSU) > LSU processome > pre-60S ribosomal subunit nuclear assembly > assembly factor (NOP16) (1); Protein biosynthesis > ribosome biogenesis > large ribosomal subunit (LSU) > LSU processome > pre-60S ribosomal subunit nuclear assembly > assembly factor (NOP15) (1); Protein biosynthesis > ribosome biogenesis > large ribosomal subunit (LSU) > LSU processome > pre-60S ribosomal subunit nuclear assembly > assembly factor (SMO4) (1); Protein biosynthesis > ribosome biogenesis > large ribosomal subunit (LSU) > LSU processome > pre-60S ribosomal subunit nuclear assembly > regulatory GTPase (NUG1/NSN1) (1)
